MapMan bin: RNA biosynthesis > RNA polymerase III-dependent transcription > TFIIIc transcription factor complex > component TFC7/Tau55
Species: Oryza sativa Kitaake
Database: MapMan bin assignment (PLAZA 5.0)
Identifier: 15.4.4.5
Parent bin: RNA biosynthesis > RNA polymerase III-dependent transcription > TFIIIc transcription factor complex

Genes assigned to this bin (1):
- OsKitaake04g204600
